Ectoine biosynthesis in Pseudonocardia broussonetiae

Class: Amine and polyamine biosynthesis. Proteins placed by automatic annotation (unreviewed entries).

Sub-pathway: L-ectoine from L-aspartate 4-semialdehyde
Step 1 of 3: diaminobutyrate--2-oxoglutarate transaminase (EC 2.6.1.76). Genes: ectB (HOP40_10385, A0A6M6JIE9)
  L-2,4-diaminobutanoate + 2-oxoglutarate = L-aspartate 4-semialdehyde + L-glutamate [RHEA:11160]
Step 2 of 3: diaminobutyrate acetyltransferase (EC 2.3.1.178). Genes: ectA (HOP40_10380, A0A6M6JGJ4)
  L-2,4-diaminobutanoate + acetyl-CoA = (2S)-4-acetamido-2-aminobutanoate + CoA + H(+) [RHEA:16901]
Step 3 of 3: ectoine synthase (EC 4.2.1.108). Genes: ectC (HOP40_10390, A0A6M6JHG5)
  (2S)-4-acetamido-2-aminobutanoate = L-ectoine + H2O [RHEA:17281]
